Transport, Outer Membrane in Bartonella washoensis Sb944nv
Subsystem of EMBL GEMs Bartonella washoensis Sb944nv, a genome-scale metabolic model of Bartonella washoensis Sb944nv. It holds 10 reactions and 6 genes.
The model file names no subsystems; reactions are grouped by the subsystem or pathway that their identifiers have in BiGG, VMH, KEGG or MetaCyc, so a group may be only a fragment of its pathway.

- 3-Oxoadipate [extracellular space] <=> 3-Oxoadipate [periplasm]. 3OXOADPt LPAREN ex RPAREN, no gene assigned.
- Fe-enterobactin [extracellular space] + H+ [periplasm] => H+ [cytosol] + Fe-enterobactin [periplasm]. Fe-enterobactin transport via ton system (extracellular), no gene assigned.
- Guanine [extracellular space] <=> Guanine [periplasm]. Guanine transport via diffusion (extracellular to periplasm), encoded by WP_006923439.1.
- 4-Hydroxyphenylacetate [extracellular space] <=> 4-Hydroxyphenylacetate [periplasm]. 4-hydroxyphenylacetate transport via diffusion (extracellular to periplasm), no gene assigned.
- KDO(2)-lipid IV(A) [periplasm] => KDO(2)-lipid IV(A) [extracellular space]. KDO(2)-lipid IV A transport via vector (periplasm to extracellular), no gene assigned.
- Toluene [extracellular space] <=> Toluene [periplasm]. Toluene  outer membrane porin transport, encoded by WP_006923439.1.
- Novobiocin [extracellular space] <=> Novobiocin [periplasm]. Novobiocin transport via diffusion (extracellular to periplasm), spontaneous (no gene).
- H+ [periplasm] + Novobiocin [periplasm] => H+ [cytosol] + Novobiocin [extracellular space]. Novobiocin transport via TolC system, encoded by (WP_006923505.1 and WP_006923824.1 and WP_006924723.1) or (WP_006923525.1 and WP_006923824.1 and WP_006924723.1) or (WP_006923823.1 and WP_006923824.1 and WP_006924723.1).
- Rifampin [extracellular space] <=> Rifampin [periplasm]. Rifampin transport via diffusion (extracellular to periplasm), spontaneous (no gene).
- H+ [periplasm] + Rifampin [periplasm] => H+ [cytosol] + Rifampin [extracellular space]. Rifampin transport via TolC system, encoded by (WP_006923505.1 and WP_006923824.1 and WP_006924723.1) or (WP_006923525.1 and WP_006923824.1 and WP_006924723.1) or (WP_006923823.1 and WP_006923824.1 and WP_006924723.1).